1389922.10 (emmamglass/ProbioticsAndWomensHealth): Phenylalanine, tyrosine and tryptophan biosynthesis
Organism: Achromobacter mucicolens
19 reactions and 39 genes.
The model file names no subsystems; reactions are grouped by the subsystem or pathway that their identifiers have in BiGG, VMH, KEGG or MetaCyc, so a group may be only a fragment of its pathway.
The model names genes by KEGG entries, such as puv:PUV_21100. These are probably homologs, not this organism's own genes.

reaction | equation | compartment | EC | gene rule | PMID
rxn27110_c: Shikimate 5-Dehydrogenase | Shikimate + NADP <-> NADPH + H+ + 3-Dehydroshikimate | cytosol | 1.1.1.25, 1.1.1.282 | puv:PUV_21100 or axy:AXYL_04856 or ais:BUW96_22750 or ptp:RCA23_c30470 | -
rxn30580_c: 3-DEHYDROQUINATE-DEHYDRATASE-RXN | 5-Dehydroquinate <-> 3-Dehydroshikimate + H2O | cytosol | 4.2.1.10 | puv:PUV_21100 or axy:AXYL_00623 | -
rxn19253_c: L-Arogenate hydro-lyase (decarboxylating) | Pretyrosine + H+ -> L-Phenylalanine + H2O + CO2 | cytosol | 4.2.1.51, 4.2.1.91 | achb:DVB37_06785 or rhz:RHPLAN_60260 or aoz:HUE56_11680 or dts:BI380_21050 or dho:Dia5BBH33_14200 or bug:BC1001_3517 or vfi:VF_1270 or cvi:CV_0224 or bbay:A4V04_08065 or pgb:H744_1c1050 or axn:AX27061_3561 or ncb:C0V82_24565 or kvd:KR75_02500 or ccup:BKK81_22535 | -
rxn37694_c: L-arogenate:2-oxoglutarate aminotransferase | Oxaloacetate + Pretyrosine <-> L-Aspartate + Prephenate | cytosol | 2.6.1.57, 2.6.1.78 | ais:BUW96_09310 | -
rxn33346_c: Prephenate Dehydratase | Prephenate + H+ -> Phenylpyruvate + H2O + CO2 | cytosol | 4.2.1.51, 4.2.1.91 | achb:DVB37_06785 or rhz:RHPLAN_60260 or aoz:HUE56_11680 or dts:BI380_21050 or dho:Dia5BBH33_14200 or bug:BC1001_3517 or vfi:VF_1270 or cvi:CV_0224 or bbay:A4V04_08065 or pgb:H744_1c1050 or axn:AX27061_3561 or ncb:C0V82_24565 or kvd:KR75_02500 or ccup:BKK81_22535 | -
rxn33078_c: Prephenate Dehydrogenase | NAD + Prephenate -> NADH + CO2 + p-hydroxyphenylpyruvate | cytosol | 1.3.1.12 | achb:DVB37_06795 | -
rxn38069_c: Dahpsyn-Rxn.N | H2O + Phosphoenolpyruvate + D-Erythrose4-phosphate -> Phosphate + DAHP | cytosol | 2.5.1.54, 4.1.2.15 | kim:G3T16_16335 or ais:BUW96_06255 or asw:CVS48_26660 | -
rxn32559_c: 3-Dehydroquinate-Synthase-Rxn.D | DAHP -> Phosphate + 5-Dehydroquinate | cytosol | 4.2.3.4 | ais:BUW96_25020 | -
rxn38710_c: ATP:shikimate 3-phosphotransferase | ATP + Shikimate <-> ADP + H+ + 3-phosphoshikimate | cytosol | 2.7.1.71 | achb:DVB37_27520 or dba:Dbac_1377 or nao:Y958_01150 | -
rxn33166_c: 3-Phosphoshikimate 1-Carboxyvinyltransferase | 3-phosphoshikimate + Phosphoenolpyruvate -> 5-O--1-Carboxyvinyl-3-phosphoshikimate + Phosphate | cytosol | 2.5.1.19 | achb:DVB37_06800 | -
rxn32460_c: Chorismate Synthase | 5-O--1-Carboxyvinyl-3-phosphoshikimate -> Phosphate + Chorismate | cytosol | 4.2.3.5 | asw:CVS48_14905 | -
rxn33299_c: Chorismate Mutase | Chorismate -> Prephenate | cytosol | 5.4.99.5 | achb:DVB37_06785 or axn:AX27061_3561 or mesp:C1M53_12220 | -
rxn38043_c: ANS | L-Glutamine + Chorismate -> Pyruvate + L-Glutamate + H+ + Anthranilate | cytosol | 4.1.3.27 | axo:NH44784_018261 or axy:AXYL_00340 | -
rxn38274_c: ANPRT | Anthranilate + PRPP -> N-5-phosphoribosyl-anthranilate + PPi + H+ | cytosol | 2.4.2.18 | asw:CVS48_04245 or daa:AKL17_1428 | -
rxn28082_c: Pra Isomerase | N-5-phosphoribosyl-anthranilate <-> 1-(2-carboxyphenylamino)-1-deoxyribulose 5-phosphate | cytosol | 5.3.1.24 | axy:AXYL_02241 | -
rxn33706_c: 1-(2-Carboxyphenylamino)-1-deoxy-D-ribulose-5-phosphate | H+ + 1-(2-carboxyphenylamino)-1-deoxyribulose 5-phosphate -> H2O + CO2 + Indoleglycerol phosphate | cytosol | 4.1.1.48 | adt:APT56_02020 | -
rxn33281_c: (1S,2R)-1-C-(Indol-3-Yl)Glycerol 3-Phosphate D-Glyceraldehyde-3-Phosphate-Lyase | Indoleglycerol phosphate <-> indol + Glyceraldehyde3-phosphate | cytosol | 4.1.2.8, 4.2.1.20 | adt:APT56_06705 or axy:AXYL_01527 | -
rxn30979_c: L-Serine hydro-lyase (adding indoleglycerol-phosphate) | L-Serine + indol -> L-Tryptophan + H2O | cytosol | 4.2.1.122, 4.2.1.20 | adt:APT56_06705 or axy:AXYL_01527 | -
rxn32242_c: Chorismate Pyruvate-Lyase (Amino-Accepting; Anthranilate-Forming) | NH3 + Chorismate -> H2O + Pyruvate + H+ + Anthranilate | cytosol | 4.1.3.27 | axo:NH44784_018261 or axy:AXYL_00340 | -

Genes: ais:BUW96_25020, puv:PUV_21100, axy:AXYL_00623, axy:AXYL_04856, ais:BUW96_22750, ptp:RCA23_c30470, achb:DVB37_06785, rhz:RHPLAN_60260, aoz:HUE56_11680, dts:BI380_21050, dho:Dia5BBH33_14200, bug:BC1001_3517, vfi:VF_1270, cvi:CV_0224, bbay:A4V04_08065, pgb:H744_1c1050, axn:AX27061_3561, ncb:C0V82_24565, kvd:KR75_02500, ccup:BKK81_22535, mesp:C1M53_12220, asw:CVS48_04245, daa:AKL17_1428, ais:BUW96_09310, adt:APT56_06705, axy:AXYL_01527, achb:DVB37_06800, axo:NH44784_018261, axy:AXYL_00340, kim:G3T16_16335, ais:BUW96_06255, asw:CVS48_26660, axy:AXYL_02241, achb:DVB37_27520, dba:Dbac_1377, nao:Y958_01150, adt:APT56_02020, asw:CVS48_14905, achb:DVB37_06795